# RNA processing > pre-mRNA splicing > U2-type-intron-specific major spliceosome > U2 small nuclear ribonucleoprotein particle (snRNP) > splicing factor 3B complex > component SF3B2

Organism: Aegilops tauschii
Source: MapMan bin assignment (PLAZA 5.0)

Genes assigned to this bin (3):
- AET6Gv20368700
- AET6Gv20991100
- AET7Gv21356100

Identifier: 16.2.1.2.4.2
Parent bin: RNA processing > pre-mRNA splicing > U2-type-intron-specific major spliceosome > U2 small nuclear ribonucleoprotein particle (snRNP) > splicing factor 3B complex
